A KEGG organism pathway
Organism: Klebsiella aerogenes KCTC 2190 (Prokaryotes > Bacteria > Enterobacteria > Klebsiella)
The steps and any description are KEGG's general ones. This genome's genes are matched to them by orthology.

## Reactions
* D-Glucose 1-phosphate => dTDP-glucose. dTTP + D-Glucose 1-phosphate <=> Diphosphate + dTDP-glucose (R02328, EC 2.7.7.24). Catalysed by glucose-1-phosphate thymidylyltransferase: EAE_23420, EAE_23455.
* dTDP-glucose => dTDP-4-oxo-6-deoxy-D-glucose. dTDP-glucose <=> dTDP-4-oxo-6-deoxy-D-glucose + H2O (R06513, EC 4.2.1.46). Catalysed by dTDP-glucose 4,6-dehydratase: EAE_23425, EAE_23460.

## Compounds on the reference map, across all species
D-Glucose 1-phosphate; dTDP-glucose; dTDP-4-amino-4,6-dideoxy-D-glucose; Acarbose; dTDP-4-oxo-6-deoxy-D-glucose; Validamycin A; 2-epi-5-epi-Valiolone; 2-epi-5-epi-Valiolone 7-phosphate; 5-epi-Valiolone 7-phosphate; 5-epi-Valiolone; 2-Keto-5-epi-valiolone; Valienone; Valienone 7-phosphate; Salbostatin; Cetoniacytone A; Validoxylamine A; alpha-D-Sedoheptulopyranose 7-phosphate; Acarbose 7IV-phosphate; 5-epi-Valiolol 7-phosphate; 1-epi-Valienol 7-phosphate; 1,7-Diphospho-1-epi-valienol; NDP-1-epi-valienol 7-phosphate; dTDP-acarviose-7-phosphate; 1-epi-Valienol 1-phosphate; NDP-1-epi-valienol; Salbostatin 6'-phosphate; Validamine 7-phosphate; Validone 7-phosphate; Validoxylamine A 7'-phosphate; 2-Amino-5-epi-valiolone; 2-Aminovalienone; Cetoniacytone B; Validamycin B; Valienol 1-phosphate; GDP-valienol; Valienol 7-phosphate

This pathway is Acarbose and validamycin biosynthesis - Klebsiella aerogenes KCTC 2190.
KEGG pathway eae00525
Class: Metabolism > Biosynthesis of other secondary metabolites

## Related pathways
* Pentose phosphate pathway; Amino sugar and nucleotide sugar metabolism
